One subsystem of EMBL GEMs Enterovibrio calviensis DSM 14347, a genome-scale metabolic model of Enterovibrio calviensis DSM 14347: 35 reactions and 19 genes.
The model file names no subsystems; reactions are grouped by the subsystem or pathway that their identifiers have in BiGG, VMH, KEGG or MetaCyc, so a group may be only a fragment of its pathway.

1. Ketogluconate transport via diffusion  extracellular to periplasm
   2-Dehydro-D-gluconate [extracellular space] ⇌ 2-Dehydro-D-gluconate [periplasm]

2. 4-hydroxybenzaldehyde transport via diffusion (extracellular to periplasm)
   4-Hydroxybenzaldehyde [extracellular space] ⇌ 4-Hydroxybenzaldehyde [periplasm]
   Genes: WP_028021645.1 or WP_028021802.1

3. Arsenate transporter (extracellular to periplasm)
   Arsenate [extracellular space] ⇌ Arsenate [periplasm]
   Genes: WP_028021645.1 or WP_028021802.1

4. Butanol transport via diffusion (extracellular to periplasm)
   Butanol [extracellular space] ⇌ Butanol [periplasm]
   Genes: WP_028021645.1 or WP_028021802.1

5. Chloramphenicol transport via TolC system
   Chloramphenicol [periplasm] + H+ [periplasm] → H+ [cytosol] + Chloramphenicol [extracellular space]
   Genes: (WP_028021988.1 and WP_028023589.1 and WP_035024301.1) or (WP_028021988.1 and WP_028025092.1 and WP_035024301.1)

6. Deoxyadenosine transport via diffusion (extracellular to periplasm)
   Deoxyadenosine [extracellular space] ⇌ Deoxyadenosine [periplasm]

7. Deoxycytidine transport via diffusion (extracellular to periplasm)
   Deoxycytidine [extracellular space] ⇌ Deoxycytidine [periplasm]

8. Fatty acid (dodecanoate) transport via facilitated irreversible diffusion (extracellular to periplasm)
   Dodecanoate (n-C12:0) [extracellular space] → Dodecanoate (n-C12:0) [periplasm]
   Genes: WP_028022823.1

9. Doxorubicin transport via TolC system
   Doxorubicin [periplasm] + H+ [periplasm] → H+ [cytosol] + Doxorubicin [extracellular space]
   Genes: (WP_028021988.1 and WP_028023589.1 and WP_035024301.1) or (WP_028021988.1 and WP_028025092.1 and WP_035024301.1)

10. Deoxyuridine transport via diffusion (extracellular to periplasm)
   Deoxyuridine [extracellular space] ⇌ Deoxyuridine [periplasm]

11. Fe-enterobactin transport via ton system (extracellular)
   Fe-enterobactin [extracellular space] + H+ [periplasm] → H+ [cytosol] + Fe-enterobactin [periplasm]
   Genes: (WP_028021487.1 and WP_028025174.1 and WP_028025175.1) or (WP_028021487.1 and WP_028024576.1 and WP_028025174.1 and WP_028025175.1) or (WP_028022603.1 and WP_028024576.1 and WP_028025174.1 and WP_028025175.1)

12. Ferrioxamine E fe transport via diffusion extracellular to periplasm
   Ferrioxamine-E-fe [extracellular space] ⇌ Ferrioxamine-E-fe [periplasm]

13. Fusidic acid transport via TolC system
   Fusidic acid [periplasm] + H+ [periplasm] → H+ [cytosol] + Fusidic acid [extracellular space]
   Genes: (WP_028021988.1 and WP_028023589.1 and WP_035024301.1) or (WP_028021988.1 and WP_028025092.1 and WP_035024301.1)

14. Guanine transport via diffusion (extracellular to periplasm)
   Guanine [extracellular space] ⇌ Guanine [periplasm]
   Genes: WP_028021645.1 or WP_028021802.1

15. Bicarbonate transport via diffusion (extracellular to periplasm)
   Bicarbonate [extracellular space] ⇌ Bicarbonate [periplasm]

16. Hexadecanoate transport via facilitated irreversible diffusion (extracellular to periplasm)
   Hexadecanoate (n-C16:0) [extracellular space] → Hexadecanoate (n-C16:0) [periplasm]
   Genes: WP_028022823.1

17. Hexadecenoate transport via facilitated irreversible diffusion (extracellular to periplasm)
   Hexadecenoate (n-C16:1) [extracellular space] → Hexadecenoate (n-C16:1) [periplasm]
   Genes: WP_028022823.1

18. 4-hydroxyphenylacetate transport via diffusion (extracellular to periplasm)
   4-Hydroxyphenylacetate [extracellular space] ⇌ 4-Hydroxyphenylacetate [periplasm]
   Genes: WP_028021757.1 or WP_028021779.1 or WP_028022609.1 or WP_028022923.1 or WP_028024742.1 or WP_028024929.1

19. Isobutyrate transport via diffusion (extracellular to periplasm)
   Isobutyrate [extracellular space] ⇌ Isobutyrate [periplasm]
   Genes: WP_028021645.1 or WP_028021802.1

20. Inosine transport via diffusion (extracellular to periplasm)
   Inosine [extracellular space] ⇌ Inosine [periplasm]

21. Minocycline transport via TolC system
   H+ [periplasm] + Minocycline [periplasm] → H+ [cytosol] + Minocycline [extracellular space]
   Genes: (WP_028021988.1 and WP_028023589.1 and WP_035024301.1) or (WP_028021988.1 and WP_028025092.1 and WP_035024301.1)

22. Nitrogen exchange, diffusion (extra-organism to periplasm)
   Nitrogen [extracellular space] ⇌ Nitrogen [periplasm]
   Genes: WP_028021645.1 or WP_028021802.1

23. Octadecanoate transport via facilitated irreversible diffusion (extracellular to periplasm)
   Octadecanoate (n-C18:0) [extracellular space] → Octadecanoate (n-C18:0) [periplasm]
   Genes: WP_028022823.1

24. Octadecenoate (n-C18:1) transport via facilitated irreversible diffusion (extracellular to periplasm)
   Octadecenoate (n-C18:1) [extracellular space] → Octadecenoate (n-C18:1) [periplasm]
   Genes: WP_028022823.1

25. Oxalate:Formate antiporter (extracellular to periplasm)
   Oxalate [extracellular space] ⇌ Oxalate [periplasm]
   Genes: WP_028021645.1 or WP_028021802.1

26. Propanol transport via diffusion (extracellular to periplasm)
   1-Propanol [extracellular space] ⇌ 1-Propanol [periplasm]
   Genes: WP_028021645.1 or WP_028021802.1

27. Salmochelin S4 Fe III transport via ton system extracellular
   H+ [periplasm] + Salmochelin-S4-Fe-III [extracellular space] → H+ [cytosol] + Salmochelin-S4-Fe-III [periplasm]
   Genes: (WP_028021487.1 and WP_028022024.1 and WP_028025174.1 and WP_028025175.1) or (WP_028021487.1 and WP_028024576.1 and WP_028025174.1 and WP_028025175.1) or (WP_028022024.1 and WP_028022603.1 and WP_028025174.1 and WP_028025175.1) or (WP_028022603.1 and WP_028024576.1 and WP_028025174.1 and WP_028025175.1)

28. Toluene  outer membrane porin transport
   Toluene [extracellular space] ⇌ Toluene [periplasm]
   Genes: WP_028021645.1 or WP_028021802.1

29. Tetradecanoate transport via facilitated irreversible diffusion (extracellular to periplasm)
   Tetradecanoate (n-C14:0) [extracellular space] → Tetradecanoate (n-C14:0) [periplasm]
   Genes: WP_028022823.1

30. Tetradecenoate transport via facilitated irreversible diffusion (extracellular to periplasm)
   Tetradecenoate (n-C14:1) [extracellular space] → Tetradecenoate (n-C14:1) [periplasm]
   Genes: WP_028022823.1

31. Tetracycline transport via TolC system
   H+ [periplasm] + Tetracycline [periplasm] → H+ [cytosol] + Tetracycline [extracellular space]
   Genes: (WP_028021988.1 and WP_028023589.1 and WP_035024301.1) or (WP_028021988.1 and WP_028025092.1 and WP_035024301.1)

32. Novobiocin transport via diffusion (extracellular to periplasm)
   Novobiocin [extracellular space] ⇌ Novobiocin [periplasm]
   Genes: none (spontaneous)

33. Novobiocin transport via TolC system
   H+ [periplasm] + Novobiocin [periplasm] → H+ [cytosol] + Novobiocin [extracellular space]
   Genes: (WP_028021988.1 and WP_028023589.1 and WP_035024301.1) or (WP_028021988.1 and WP_028025092.1 and WP_035024301.1)

34. Rifampin transport via diffusion (extracellular to periplasm)
   Rifampin [extracellular space] ⇌ Rifampin [periplasm]
   Genes: none (spontaneous)

35. Rifampin transport via TolC system
   H+ [periplasm] + Rifampin [periplasm] → H+ [cytosol] + Rifampin [extracellular space]
   Genes: (WP_028021988.1 and WP_028023589.1 and WP_035024301.1) or (WP_028021988.1 and WP_028025092.1 and WP_035024301.1)

Genes: WP_028021645.1, WP_028021802.1, WP_028021988.1, WP_028023589.1, WP_035024301.1, WP_028025092.1, WP_028022823.1, WP_028021487.1, WP_028025174.1, WP_028025175.1, WP_028024576.1, WP_028022603.1, WP_028021757.1, WP_028021779.1, WP_028022609.1, WP_028022923.1, WP_028024742.1, WP_028024929.1, WP_028022024.1

Subsystem: Transport, Outer Membrane